Organism: Companilactobacillus halodurans. Proteins placed by automatic annotation (unreviewed entries).

Sub-pathway: sn-glycerol 3-phosphate from glycerol
Step 1 of 1: glycerol kinase (EC 2.7.1.30). Genes: glpK (FHL05_10895, A0A5P0ZNT0), glpK (FHL05_10890, A0A5P0ZZB4)
  glycerol + ATP = sn-glycerol 3-phosphate + ADP + H(+) [RHEA:21644]

Pathway: glycerol degradation via glycerol kinase pathway (polyol metabolism) in Companilactobacillus halodurans.
